A KEGG organism pathway
Organism: Clostridium saccharoperbutylacetonicum (Prokaryotes > Bacteria > Clostridia > Clostridium)
Derived from the reference map by orthology, which does not show that the pathway is active here.

## Interactions and regulation (reference wiring, genes placed by orthology)
  cheA1/cheA2 activates cheY1 group (cheY1, cheY2, cheY3, Cspa_c00930 [cheY], Cspa_c36080 [cheY], Cspa_c38730 [cheY]), cheB1/cheB2 and cheV by phosphorylation.
  cheB1/cheB2 activates and inhibits tlpA2 group (tlpA2, mcpB1, tlpB1, mcp41, mcpB2, mcpC1, mcp, mcp42, mcpC2, tlpC, tlpB2, mcpB3, Cspa_c03320 [mcp], Cspa_c07010 [mcp], Cspa_c08300 [mcp], Cspa_c16220 [mcp], Cspa_c18840 [mcp], Cspa_c19030 [mcp], Cspa_c19930 [mcp], Cspa_c22620 [mcp], Cspa_c23530 [mcp], Cspa_c23810 [mcp], Cspa_c27730 [mcp], Cspa_c28440 [mcp], Cspa_c29220 [mcp], Cspa_c32640 [mcp], Cspa_c36060 [mcp], Cspa_c36100 [mcp], Cspa_c36110 [mcp], Cspa_c36120 [mcp], Cspa_c37450 [mcp], Cspa_c38610 [mcp], Cspa_c40000 [mcp], Cspa_c41730 [mcp], Cspa_c42400 [mcp], Cspa_c42970 [mcp], Cspa_c43070 [mcp], Cspa_c46300 [mcp], Cspa_c46520 [mcp], Cspa_c46580 [mcp], Cspa_c47110 [mcp], Cspa_c48410 [mcp], Cspa_c49200 [mcp], Cspa_c50670 [mcp], Cspa_c51580 [mcp], Cspa_c53960 [mcp], Cspa_c54470 [mcp], Cspa_c54770 [mcp], Cspa_c54800 [mcp], Cspa_c54830 [mcp], Cspa_c54870 [mcp], Cspa_c55950 [mcp], Cspa_c56040 [mcp], Cspa_c56400 [mcp], Cspa_c56770 [mcp], Cspa_c57010 [mcp]) by demethylation.
  tlpA2 group activates the complex of cheW group (cheW, Cspa_c36130 [cheW], Cspa_c45860 [cheW], Cspa_c54820 [cheW]) + cheA1/cheA2.
  cheY1 group acts indirectly on the complex of fliY2 + fliM + fliG.
  cheY1 group dissociates from cheC.
  cheC binds cheD1/cheD2.
  cheD1/cheD2 activates tlpA2 group.
  The complex of fliY2 + fliM + fliG acts indirectly on the complex of motA1/motA2 + motB1/motB2.
  cheR1/cheR2 activates and inhibits tlpA2 group by methylation.
  cheX inhibits cheY1 group by dephosphorylation.
  fliY2 inhibits cheY1 group by dephosphorylation.
  D-Galactose activates mglB1 group (mglB1, mglB2, mglB3, mglB4, mglB5, mglB6, mglB7, mglB8, mglB9, mglB10, mglB11, Cspa_c40220 [mglB], Cspa_c42910 [mglB]).

## Genes
  Cspa_c03320: methyl-accepting chemotaxis protein [K03406]
  tlpA2 (Cspa_c05690): methyl-accepting chemotaxis protein TlpA [K03406]
  mcpB1 (Cspa_c06620): methyl-accepting chemotaxis protein McpB [K03406]
  tlpB1 (Cspa_c06630): methyl-accepting chemotaxis protein TlpB [K03406]
  Cspa_c07010: methyl-accepting chemotaxis protein [K03406]
  mcp41 (Cspa_c07120): methyl-accepting chemotaxis protein 4 [K03406]
  Cspa_c08300: methyl-accepting chemotaxis protein [K03406]
  Cspa_c16220: methyl-accepting chemotaxis protein [K03406]
  mcpB2 (Cspa_c17640): methyl-accepting chemotaxis protein McpB [K03406]
  Cspa_c18840: methyl-accepting chemotaxis protein [K03406]
  Cspa_c19030: methyl-accepting chemotaxis protein [K03406]
  Cspa_c19930: methyl-accepting chemotaxis protein [K03406]
  mcpC1 (Cspa_c20930): methyl-accepting chemotaxis protein McpC [K03406]
  mcp (Cspa_c22090): methyl-accepting chemotaxis protein 4 [K03406]
  Cspa_c22620: methyl-accepting chemotaxis protein [K03406]
  mcp42 (Cspa_c23430): methyl-accepting chemotaxis protein 4 [K03406]
  Cspa_c23530: methyl-accepting chemotaxis protein [K03406]
  Cspa_c23810: methyl-accepting chemotaxis protein [K03406]
  Cspa_c27730: methyl-accepting chemotaxis protein [K03406]
  mcpC2 (Cspa_c28140): methyl-accepting chemotaxis protein McpC [K03406]
  Cspa_c28440: methyl-accepting chemotaxis protein [K03406]
  tlpC (Cspa_c28590): methyl-accepting chemotaxis protein TlpC [K03406]
  Cspa_c29220: methyl-accepting chemotaxis sensory transducer with cache sensor [K03406]
  Cspa_c32640: methyl-accepting chemotaxis sensory transducer [K03406]
  Cspa_c36060: methyl-accepting chemotaxis protein [K03406]
  Cspa_c36100: methyl-accepting chemotaxis protein [K03406]
  Cspa_c36110: methyl-accepting chemotaxis protein [K03406]
  Cspa_c36120: methyl-accepting chemotaxis protein [K03406]
  Cspa_c37450: methyl-accepting chemotaxis protein [K03406]
  Cspa_c38610: methyl-accepting chemotaxis protein [K03406]
  Cspa_c40000: methyl-accepting chemotaxis protein [K03406]
  Cspa_c41730: methyl-accepting chemotaxis protein [K03406]
  Cspa_c42400: methyl-accepting chemotaxis sensory transducer [K03406]
  Cspa_c42970: methyl-accepting chemotaxis sensory transducer with cache sensor [K03406]
  Cspa_c43070: methyl-accepting chemotaxis protein [K03406]
  Cspa_c46300: methyl-accepting chemotaxis sensory transducer with cache sensor [K03406]
  Cspa_c46520: methyl-accepting chemotaxis sensory transducer with cache sensor [K03406]
  Cspa_c46580: methyl-accepting chemotaxis sensory transducer [K03406]
  Cspa_c47110: methyl-accepting chemotaxis protein [K03406]
  tlpB2 (Cspa_c47800): methyl-accepting chemotaxis protein TlpB [K03406]
  Cspa_c48410: methyl-accepting chemotaxis protein [K03406]
  Cspa_c49200: methyl-accepting chemotaxis protein [K03406]
  Cspa_c50670: methyl-accepting chemotaxis protein [K03406]
  Cspa_c51580: methyl-accepting chemotaxis protein [K03406]
  mcpB3 (Cspa_c52870): methyl-accepting chemotaxis protein McpB [K03406]
  Cspa_c53960: methyl-accepting chemotaxis protein [K03406]
  Cspa_c54470: methyl-accepting chemotaxis sensory transducer with cache sensor [K03406]
  Cspa_c54770: methyl-accepting chemotaxis protein [K03406]
  Cspa_c54800: methyl-accepting chemotaxis sensory transducer [K03406]
  Cspa_c54830: methyl-accepting chemotaxis protein [K03406]
  Cspa_c54870: methyl-accepting chemotaxis sensory transducer [K03406]
  Cspa_c55950: methyl-accepting chemotaxis protein [K03406]
  Cspa_c56040: methyl-accepting chemotaxis sensory transducer with cache sensor [K03406]
  Cspa_c56400: methyl-accepting chemotaxis protein [K03406]
  Cspa_c56770: methyl-accepting chemotaxis protein [K03406]
  Cspa_c57010: methyl-accepting chemotaxis sensory transducer [K03406]
  mglB1 (Cspa_c16720): D-galactose-binding periplasmic protein MglB [K10540]
  mglB2 (Cspa_c20800): D-galactose-binding periplasmic protein MglB [K10540]
  mglB3 (Cspa_c29610): D-galactose-binding periplasmic protein MglB [K10540]
  mglB4 (Cspa_c29620): D-galactose-binding periplasmic protein MglB [K10540]
  mglB5 (Cspa_c29640): D-galactose-binding periplasmic protein MglB [K10540]
  mglB6 (Cspa_c31530): D-galactose-binding periplasmic protein MglB [K10540]
  mglB7 (Cspa_c32490): D-galactose-binding periplasmic protein MglB [K10540]
  mglB8 (Cspa_c37480): D-galactose-binding periplasmic protein MglB [K10540]
  mglB9 (Cspa_c38130): D-galactose-binding periplasmic protein MglB [K10540]
  Cspa_c40220: ABC-type sugar transport system, periplasmic component [K10540]
  Cspa_c42910: ABC-type sugar transport system, periplasmic component [K10540]
  mglB10 (Cspa_c46620): D-galactose-binding periplasmic protein MglB [K10540]
  mglB11 (Cspa_c46680): D-galactose-binding periplasmic protein MglB [K10540]
  cheA1 (Cspa_c36140): chemotaxis protein CheA [K03407; EC 2.7.13.3]
  cheA2 (Cspa_c45890): chemotaxis protein CheA [K03407; EC 2.7.13.3]
  Cspa_c36130: chemotaxis signal transduction protein [K03408]
  Cspa_c45860: chemotaxis signal transduction protein [K03408]
  cheW (Cspa_c45930): chemotaxis protein chew [K03408]
  Cspa_c54820: chemotaxis signal transduction protein [K03408]
  Cspa_c00930: response regulator containing CheY-like receiver, AAA-type ATPase, and DNA-binding domains [K03413]
  cheY1 (Cspa_c24130): chemotaxis protein CheY [K03413]
  Cspa_c36080: response regulator receiver protein [K03413]
  cheY2 (Cspa_c36150): chemotaxis protein CheY [K03413]
  Cspa_c38730: response regulator containing CheY-like receiver, AAA-type ATPase, and DNA-binding domains [K03413]
  cheY3 (Cspa_c45870): chemotaxis protein CheY [K03413]
  cheC (Cspa_c45880): chEC CheY-P phosphatase CheC [K03410]
  cheX (Cspa_c56300): chemotaxis protein CheX [K03409]
  cheB1 (Cspa_c45910): chemotaxis response regulator protein-glutamate methylesterase CheB [K03412; EC 3.1.1.61, 3.5.1.44]
  cheB2 (Cspa_c54850): chemotaxis response regulator protein-glutamate methylesterase 2 [K03412; EC 3.1.1.61, 3.5.1.44]
  cheV (Cspa_c47070): chemotaxis protein CheV [K03415]
  cheD1 (Cspa_c24340): putative chemoreceptor glutamine deamidase CheD [K03411; EC 3.5.1.44]
  cheD2 (Cspa_c45920): putative chemoreceptor glutamine deamidase CheD [K03411; EC 3.5.1.44]
  cheR1 (Cspa_c45900): chemotaxis protein methyltransferase CheR [K00575; EC 2.1.1.80]
  cheR2 (Cspa_c54860): chemotaxis protein methyltransferase CheR [K00575; EC 2.1.1.80]
  fliG (Cspa_c45210): flagellar motor switch protein FliG [K02410]
  fliM (Cspa_c45850): flagellar motor switch protein FliM [K02416]
  fliY2 (Cspa_c45840): flagellar motor switch phosphatase FliY [K02417]
  motA1 (Cspa_c26400): motility protein [K02556]
  motA2 (Cspa_c54890): motility protein [K02556]
  motB1 (Cspa_c26390): motility protein [K02557]
  motB2 (Cspa_c54880): motility protein [K02557]

The pathway described above: Bacterial chemotaxis - Clostridium saccharoperbutylacetonicum
KEGG pathway csr02030
Class: Cellular Processes > Cell motility

Chemotaxis is the process by which cells sense chemical gradients in their environment and then move towards more favorable conditions. In chemotaxis, events at the receptors control autophosphorylation of the CheA histidine kinase, and the phosphohistidine is the substrate for the response regulator CheY, which catalyzes the transfer of the phosphoryl group to a conserved aspartate. The resulting CheY-P can interact with the switch mechanism in the motor. This interaction causes a change in behavior, such as in direction or speed of rotation of flagella.
